A KEGG organism pathway
Organism: Plutella xylostella (diamondback moth) (Eukaryotes > Animals > Insects > Lepidoptera)
Derived from the reference map by orthology, which does not show that the pathway is active here.

## Reaction sequence 1
1) (6Z,9Z,12Z,15Z,18Z,21Z)-Tetracosahexaenoyl-CoA => (2E,6Z,9Z,12Z,15Z,18Z,21Z)-Tetracosaheptaenoyl-CoA. (6Z,9Z,12Z,15Z,18Z,21Z)-Tetracosahexaenoyl-CoA + Oxygen <=> (2E,6Z,9Z,12Z,15Z,18Z,21Z)-Tetracosaheptaenoyl-CoA + Hydrogen peroxide (R07934, EC 1.3.3.6). Catalysed by acyl-CoA oxidase: LOC105397949 (105397949), LOC105381535 (105381535), Acox3 (105380932), LOC105398034 (105398034), LOC105385488 (105385488).
2) (2E,6Z,9Z,12Z,15Z,18Z,21Z)-Tetracosaheptaenoyl-CoA => (3R,6Z,9Z,12Z,15Z,18Z,21Z)-3-Hydroxytetracosahexaenoyl-CoA. (3R,6Z,9Z,12Z,15Z,18Z,21Z)-3-Hydroxytetracosahexaenoyl-CoA <=> (2E,6Z,9Z,12Z,15Z,18Z,21Z)-Tetracosaheptaenoyl-CoA + H2O (R07935, EC 4.2.1.119). Catalysed by (3R)-3-hydroxyacyl-CoA dehydrogenase / 3a,7a,12a-trihydroxy-5b-cholest-24-enoyl-CoA hydratase / enoyl-CoA hydratase 2: 105391367.
3) (3R,6Z,9Z,12Z,15Z,18Z,21Z)-3-Hydroxytetracosahexaenoyl-CoA => (6Z,9Z,12Z,15Z,18Z,21Z)-3-Oxotetracosahexaenoyl-CoA. (3R,6Z,9Z,12Z,15Z,18Z,21Z)-3-Hydroxytetracosahexaenoyl-CoA + NAD+ <=> (6Z,9Z,12Z,15Z,18Z,21Z)-3-Oxotetracosahexaenoyl-CoA + NADH + H+ (R07936, EC 1.1.1.-). Catalysed by (3R)-3-hydroxyacyl-CoA dehydrogenase / 3a,7a,12a-trihydroxy-5b-cholest-24-enoyl-CoA hydratase / enoyl-CoA hydratase 2: 105391367.
4) (6Z,9Z,12Z,15Z,18Z,21Z)-3-Oxotetracosahexaenoyl-CoA => (4Z,7Z,10Z,13Z,16Z,19Z)-Docosahexaenoyl-CoA. (4Z,7Z,10Z,13Z,16Z,19Z)-Docosahexaenoyl-CoA + Acetyl-CoA <=> CoA + (6Z,9Z,12Z,15Z,18Z,21Z)-3-Oxotetracosahexaenoyl-CoA (R07937, EC 2.3.1.176). Catalysed by sterol carrier protein 2: ScpX (105382506).
5) New starting compound: (6Z,9Z,12Z,15Z,18Z)-Tetracosapentaenoyl-CoA => (2E,6Z,9Z,12Z,15Z,18Z)-Tetracosahexaenoyl-CoA. (6Z,9Z,12Z,15Z,18Z)-Tetracosapentaenoyl-CoA + Oxygen <=> (2E,6Z,9Z,12Z,15Z,18Z)-Tetracosahexaenoyl-CoA + Hydrogen peroxide (R07950, EC 1.3.3.6). Catalysed by acyl-CoA oxidase: LOC105397949, LOC105381535, Acox3, LOC105398034, LOC105385488.
6) (2E,6Z,9Z,12Z,15Z,18Z)-Tetracosahexaenoyl-CoA => (3R,6Z,9Z,12Z,15Z,18Z)-3-Hydroxytetracosapentaenoyl-CoA. (3R,6Z,9Z,12Z,15Z,18Z)-3-Hydroxytetracosapentaenoyl-CoA <=> (2E,6Z,9Z,12Z,15Z,18Z)-Tetracosahexaenoyl-CoA + H2O (R07951, EC 4.2.1.119). Catalysed by (3R)-3-hydroxyacyl-CoA dehydrogenase / 3a,7a,12a-trihydroxy-5b-cholest-24-enoyl-CoA hydratase / enoyl-CoA hydratase 2: 105391367.
7) (3R,6Z,9Z,12Z,15Z,18Z)-3-Hydroxytetracosapentaenoyl-CoA => (6Z,9Z,12Z,15Z,18Z)-3-Oxotetracosapentaenoyl-CoA. (3R,6Z,9Z,12Z,15Z,18Z)-3-Hydroxytetracosapentaenoyl-CoA + NAD+ <=> (6Z,9Z,12Z,15Z,18Z)-3-Oxotetracosapentaenoyl-CoA + NADH + H+ (R07952, EC 1.1.1.-). Catalysed by (3R)-3-hydroxyacyl-CoA dehydrogenase / 3a,7a,12a-trihydroxy-5b-cholest-24-enoyl-CoA hydratase / enoyl-CoA hydratase 2: 105391367.
8) (6Z,9Z,12Z,15Z,18Z)-3-Oxotetracosapentaenoyl-CoA => (4Z,7Z,10Z,13Z,16Z)-Docosapentaenoyl-CoA. (4Z,7Z,10Z,13Z,16Z)-Docosapentaenoyl-CoA + Acetyl-CoA <=> CoA + (6Z,9Z,12Z,15Z,18Z)-3-Oxotetracosapentaenoyl-CoA (R07953, EC 2.3.1.176). Catalysed by sterol carrier protein 2: ScpX.

## Further reactions
Palmitoyl-CoA => 3-Oxostearoyl-CoA + CO2 + CoA. Malonyl-CoA + Palmitoyl-CoA <=> 3-Oxostearoyl-CoA + CoA + CO2 (R07758, EC 2.3.1.199). Catalysed by elongation of very long chain fatty acids protein 6: Baldspot (105388282).
3-Oxostearoyl-CoA + NADPH + H+ => NADP+ + 3-Hydroxyoctadecanoyl-CoA. 3-Oxostearoyl-CoA + NADPH + H+ <=> 3-Hydroxyoctadecanoyl-CoA + NADP+ (R07759, EC 1.1.1.330). Catalysed by 17beta-estradiol 17-dehydrogenase / very-long-chain 3-oxoacyl-CoA reductase: spidey (105386843).
3-Hydroxyoctadecanoyl-CoA => (2E)-Octadecenoyl-CoA. 3-Hydroxyoctadecanoyl-CoA <=> (2E)-Octadecenoyl-CoA + H2O (R07760, EC 4.2.1.134). Catalysed by very-long-chain (3R)-3-hydroxyacyl-CoA dehydratase: Hacd2 (105382787), Hacd1 (105388332).
NADPH + H+ + (2E)-Octadecenoyl-CoA => Stearoyl-CoA. (2E)-Octadecenoyl-CoA + NADPH + H+ <=> Stearoyl-CoA + NADP+ (R07761, EC 1.3.1.93). Catalysed by very-long-chain enoyl-CoA reductase: Sc2 (105385206).
Stearoyl-CoA => Oleoyl-CoA. Stearoyl-CoA + 2 Ferrocytochrome b5 + Oxygen + 2 H+ <=> Oleoyl-CoA + 2 Ferricytochrome b5 + 2 H2O (R02222, EC 1.14.19.1). Catalysed by stearoyl-CoA desaturase (Delta-9 desaturase): LOC105382118 (105382118), LOC105382121 (105382121), LOC105382122 (105382122), LOC105392062 (105392062), LOC105384925 (105384925), DESAT4 (105385105), Desat3 (105384697), LOC105394761 (105394761), LOC105395892 (105395892), LOC105395893 (105395893), LOC105390381 (105390381), BmorPDSN (105390382), LOC105390386 (105390386), LOC105397502 (105397502), LOC119692539 (119692539).
Palmitoyl-CoA => Palmitoleoyl-CoA. Palmitoyl-CoA + 2 Ferrocytochrome b5 + Oxygen + 2 H+ <=> Palmitoleoyl-CoA + 2 Ferricytochrome b5 + 2 H2O (R12173, EC 1.14.19.1). Catalysed by stearoyl-CoA desaturase (Delta-9 desaturase): LOC105382118, LOC105382121, LOC105382122, LOC105392062, LOC105384925, DESAT4, Desat3, LOC105394761, LOC105395892, LOC105395893, LOC105390381, BmorPDSN, LOC105390386, LOC105397502, LOC119692539.

## Other genes on the map
105392258: elongation of very long chain fatty acids protein 4 [K10249; EC 2.3.1.199]
105398445: elongation of very long chain fatty acids protein [K10249; EC 2.3.1.199]
105386866: elongation of very long chain fatty acids protein [K10249; EC 2.3.1.199]
105382566: elongation of very long chain fatty acids protein [K10250; EC 2.3.1.199]
Elovl7 (105382558): elongation of very long chain fatty acids protein [K10250; EC 2.3.1.199]
105382588: elongation of very long chain fatty acids protein AAEL008004 isoform X1 [K10250; EC 2.3.1.199]
105382815: elongation of very long chain fatty acids protein AAEL008004 [K10250; EC 2.3.1.199]
sit (105392381): elongation of very long chain fatty acids protein 7 [K10250; EC 2.3.1.199]
105392404: elongation of very long chain fatty acids protein 7 [K10250; EC 2.3.1.199]
125490296: elongation of very long chain fatty acids protein 7-like [K10250; EC 2.3.1.199]

Name of this pathway: Biosynthesis of unsaturated fatty acids - Plutella xylostella (diamondback moth)
KEGG pathway pxy01040
Class: Metabolism > Lipid metabolism

## Modules complete in this genome
Fatty acid elongation in endoplasmic reticulum (M00415)
beta-Oxidation, peroxisome, VLCFA (M00861)
